EMBL GEMs Legionella nautarum ATCC 49506, a genome-scale metabolic model of Legionella nautarum ATCC 49506: subsystems with one or two reactions
The model file names no subsystems; reactions are grouped by the subsystem or pathway that their identifiers have in BiGG, VMH, KEGG or MetaCyc, so a group may be only a fragment of its pathway.

Benzoate degradation
- CoA + 3-Oxoadipyl-CoA => Acetyl-CoA + Succinyl-CoA in the cytosol. 3-oxoadipyl-CoA thiolase (EC 2.3.1.174), encoded by WP_058504682.1 or WP_058504832.1.

Aminosugars metabolism
- N-Acetyl-D-glucosamine 6-phosphate <=> N-Acetyl-D-glucosamine 1-phosphate in the cytosol. Phosphoacetylglucosamine mutase (EC 5.4.2.3), no gene assigned.

Carbohydrate Metabolism
- (S)-2-Acetolactate + H+ => CO2 + R Acetoin in the cytosol. Acetolactate decarboxylase (EC 4.1.1.5), no gene assigned.

Fatty Acid Degradation
- Crotonoyl-CoA + H+ + NADH => Butanoyl-CoA + NAD+ in the cytosol. Acyl-CoA dehydrogenase (butanoyl-CoA) (EC 1.3.99.2), encoded by WP_058504028.1.
- H+ + Trans-Hex-2-enoyl-CoA + NADH => Hexanoyl-CoA (n-C6:0CoA) + NAD+ in the cytosol. Acyl-CoA dehydrogenase (hexanoyl-CoA) (EC 1.3.1.44), encoded by WP_058504028.1 or WP_058504130.1.

Propanoate metabolism
- ATP + CoA + Propionate (n-C3:0) => AMP + Propanoyl-CoA + Diphosphate in the cytosol. Acetyl-CoA synthase (propionate) (EC 6.2.1.17), encoded by WP_058503540.1.

Coenzymes and prosthetic groups
- 5-amino-1-(5-phospho-D-ribosyl)imidazole + H2O => 4-Amino-5-hydroxymethyl-2-methylpyrimidine + Glycolaldehyde + 0.5 O2 + Phosphate in the cytosol. 4 amino 5 hydroxymethyl 2 methylpyrimidine synthetase, no gene assigned.

IMP Biosynthesis
- 5-amino-1-(5-phospho-D-ribosyl)imidazole + CO2 <=> 5-amino-1-(5-phospho-D-ribosyl)imidazole-4-carboxylate + H+ in the cytosol. Phosphoribosylaminoimidazole carboxylase (EC 4.1.1.21), encoded by WP_058503697.1 and WP_058503698.1.

Stickland Reaction
- 2-Oxoglutarate + D-Alanine <=> D-Glutamate + Pyruvate in the cytosol. D-alanine transaminase (EC 2.6.1.21), encoded by WP_058504607.1.

Glycerolipid metabolism
- D-Glyceraldehyde + H+ + NADPH => Glycerol + NADP+ in the cytosol. Alcohol dehydrogenase  glycerol  NADP (EC 1.1.1.72), encoded by WP_058503829.1 or WP_058505550.1.
- D-Glyceraldehyde + H2O + NAD+ => (R)-Glycerate + 2 H+ + NADH in the cytosol. D-Glyceraldehyde dehydrogenase (EC 1.2.1.3), encoded by WP_058505840.1 or WP_058506007.1.

Redox Metabolism
- Formaldehyde + H2O + NAD+ => Formate + 2 H+ + NADH in the cytosol. Aldehyde dehydrogenase  formaldehyde  NAD (EC 1.2.1.46), encoded by WP_058505840.1 or WP_058505865.1 or WP_058506007.1.

Carbohydrates and related molecules
- H2O + NAD+ + Propanal => 2 H+ + NADH + Propionate (n-C3:0) in the cytosol. Aldehyde dehydrogenase  propanal  NAD, encoded by WP_058505840.1 or WP_058506007.1.
- 2-Methylcitrate <=> Methylisocitrate in the cytosol. Methyl cis aconitase, encoded by WP_058504623.1.

Purine metabolism
- Allantoin [extracellular space] + H+ [extracellular space] <=> Allantoin [cytosol] + H+ [cytosol]. Allantoin transport in via proton symport, no gene assigned.

ATP-driven transport
- ATP [cytosol] + H2O [cytosol] + L-Arginine [extracellular space] => ADP [cytosol] + L-Arginine [cytosol] + H+ [cytosol] + Phosphate [cytosol]. L-arginine transport via ABC system (EC 3.6.3.21), encoded by WP_058503332.1 and WP_058503333.1 and WP_058503334.1.

Glycine, serine and threonine metabolism
- Betaine aldehyde + H2O + NAD+ => Glycine betaine + 2 H+ + NADH in the cytosol. Betaine-aldehyde dehydrogenase (EC 1.2.1.8), encoded by WP_058504709.1.
- NAD+ + Dihydrolipoyl carrier protein LarG => H+ + NADH + Lipoyl carrier protein LarG in the cytosol. Dihydrolipoamide dehydrogenase, no gene assigned.

Alternate Carbon and Nitrogen source, Amines and Polyamines Metabolism
- Betaine aldehyde + H2O + NADP+ => Glycine betaine + 2 H+ + NADPH in the cytosol. Betaine-aldehyde dehydrogenase (EC 1.2.1.8), encoded by WP_058504709.1.
- H2O + Choline sulfate => Choline + H+ + Sulfate in the cytosol. CHOLINE-SULFATASE-RXN (EC 3.1.6.6), encoded by WP_058504320.1.

Aromatic Compound degradation
- H2O + NAD+ + Benzaldehyde => 2 H+ + NADH + Benzoate in the cytosol. Benzaldehyde dehydrogenase (EC 1.2.1.29), encoded by WP_058506007.1.
- H2O + NAD+ + 4-Hydroxybenzaldehyde => 4-Hydroxybenzoate + 2 H+ + NADH in the cytosol. VNDH 2 (EC 1.2.1.64), encoded by WP_058506007.1.

Other Amino Acid Metabolism
- Choline + NAD+ => Betaine aldehyde + H+ + NADH in the cytosol. Choline dehydrogenase (EC 1.1.1.1), no gene assigned.
- L-Alanine + Reduced glutathione => Cys-Gly + 5 L Glutamyl L alanine in the cytosol. G glutamyltransferase (EC 2.3.2.2), encoded by WP_058505778.1.

Riboflavin metabolism
- GTP + 3 H2O => Formate + 2 H+ + Diphosphate + 2 5 Diamino 6 hydroxy 4 5 phosphoribosylamino pyrimidine in the cytosol. GTP cyclohydrolase II, encoded by WP_058505220.1.
- H+ + H2O + 2 5 Diamino 6 hydroxy 4 5 phosphoribosylamino pyrimidine => 5-Amino-6-(5'-phosphoribosylamino)uracil + Ammonium in the cytosol. Diaminohydroxyphosphoribosylaminopyrimidine deaminase, encoded by WP_058504092.1.

Tetrahydrobiopterin
- H+ + NADH + 6,7-Dihydrobiopterin => NAD+ + Tetrahydrobiopterin in the cytosol. 6,7-dihydropteridine reductase (EC 1.5.1.34), no gene assigned.

Polyprenyl Metabolism
- Farnesyl diphosphate + 7 Isopentenyl diphosphate => 7 Diphosphate + All trans Decaprenyl diphosphate in the cytosol. Decaprenyl synthase (EC 2.5.1.91), encoded by WP_058503454.1.
- Isopentenyl diphosphate + All trans Decaprenyl diphosphate => Diphosphate + Undecaprenyl diphosphate in the cytosol. Undecaprenyl-diphosphate synthase, encoded by WP_058503454.1.

Fructose and mannose metabolism
- D-Fructose 1-phosphate <=> Dihydroxyacetone phosphate + D-Glyceraldehyde in the cytosol. D Fructose 1 phosphate D glyceraldehyde 3 phosphate lyase (EC 4.1.2.13), no gene assigned.
- GTP + H+ + D-Mannose 1-phosphate => GDP-D-mannose + Diphosphate in the cytosol. Mannose 1 phosphate guanylyltransferase (EC 2.7.7.13), encoded by WP_058503372.1.

Methane metabolism
- Formate + NAD+ => CO2 + NADH in the cytosol. Formate dehydrogenase (EC 1.2.1.2), encoded by WP_058505755.1.

Energy Metabolism
- 2 Fe3+ [extracellular space] + Ubiquinol [cytosol] => 2 Fe2+ [extracellular space] + 2 H+ [extracellular space] + Ubiquinone [cytosol]. Quinon:iron(III) oxidoreductase, no gene assigned.
- 3 H+ [cytosol] + NADH [cytosol] + Ubiquinone [cytosol] => NAD+ [cytosol] + 2 H+ [extracellular space] + Ubiquinol [cytosol]. NADH dehydrogenase, encoded by WP_058504582.1 or WP_058505720.1.

Iron uptake and metabolism
- 2 Flavodoxin semi oxidized + NADPH => 2 Flavodoxin reduced + H+ + NADP+ in the cytosol. Flavodoxin reductase (NADPH), no gene assigned.

Respiratory chain
- NADP+ + Reduced ferredoxin <=> H+ + NADPH + Oxidized ferredoxin in the cytosol. FRDO (EC 1.18.1.2), encoded by WP_058503147.1 and WP_058503148.1.

Central Metabolism
- FAD + Glycerol 3-phosphate => Dihydroxyacetone phosphate + FADH2 in the cytosol. Glycerol-3-phosphate dehydrogenase (FAD) (EC 1.1.99.5), encoded by WP_058504214.1 or WP_058505190.1.

Membrane Metabolism
- 5 L Glutamyl L alanine => L-Alanine + 5-Oxoproline in the cytosol. GGLUCT2, no gene assigned.

Calvin cycle/Pentose phosphate pathway
- (R)-S-Lactoylglutathione <=> Reduced glutathione + Methylglyoxal in the cytosol. Glyoxalase I; Ni-dependent (EC 4.4.1.5), no gene assigned.

Glutathione metabolism
- 2 Reduced glutathione + Hydrogen peroxide => Oxidized glutathione + 2 H2O in the cytosol. Glutathione peridoxase (EC 1.11.1.9), encoded by WP_058506032.1.
- ATP + 2 H2O + 5-Oxoproline => ADP + L-Glutamate + H+ + Phosphate in the cytosol. 5-Oxoproline amidohydrolase (ATP-hydrolysing) (ir) (EC 3.5.2.9), encoded by WP_058504360.1.

Terpenoid backbone biosynthesis
- Hydroxymethylglutaryl CoA => Acetoacetate + Acetyl-CoA in the cytosol. Hydroxymethylglutaryl-CoA lyase (EC 4.1.3.4), encoded by WP_058503544.1.

Fatty acid elongation
- Acetyl-CoA + 20 H+ + 7 Malonyl-CoA + 14 NADPH => 7 CO2 + 8 CoA + 6 H2O + Hexadecanoate (n-C16:0) + 14 NADP+ in the cytosol. B-ketoacyl synthetase (palmitate, n-C16:0) (EC 2.3.1.85), encoded by WP_058503232.1 and WP_058505114.1.

Anaplerotic Pathway
- Menaquinol 8 + 2 Pyruvate + Dihydrolipoyl carrier protein LarG <=> 2 D-Lactate + Menaquinone 8 + Lipoyl carrier protein LarG in the cytosol. Lactate dehydrogenase, no gene assigned.

Nucleotide Metabolism
- H+ + H2O + 5-Methylcytosine <=> Ammonium + Thymine in the cytosol. 5-Methylcytosine aminohydrolase (EC 3.5.4.1), encoded by WP_058504140.1.

Nicotinate and nicotinamide metabolism
- H+ + Nicotinate + 5-Phospho-alpha-D-ribose 1-diphosphate => Nicotinate D-ribonucleotide + Diphosphate in the cytosol. NAPRTase (EC 2.4.2.11), encoded by WP_058505306.1.

Other
- H+ + Ammonia <=> Ammonium in the cytosol. Ammomnium proton dissociation, spontaneous (no gene).

Biomass and maintenance functions
- ATP + H2O => ADP + H+ + Phosphate in the cytosol. Nucleoside-triphosphatase (ATP) (EC 3.6.4.9), encoded by WP_058503615.1 or WP_058504037.1 or WP_058505710.1 or WP_058505900.1.
- ATP + H2O => ADP + H+ + Phosphate in the cytosol. ATP maintenance requirement (EC 3.6.1.15, 3.6.1.3, 3.6.1.5), spontaneous (no gene).

Nitrite metabolism
- Nitrate + Reduced thioredoxin => H2O + Nitrite + Oxidized thioredoxin in the cytosol. NTRARz, encoded by WP_058503644.1.

Photorespiration/Glyoxylate Degredation
- H+ + Oxalate => CO2 + Formate in the cytosol. Oxalate decarboxylase (EC 4.1.1.2), encoded by WP_058505636.1.

Gluconeogenesis
- H+ + Pyruvate + Lipoamide => CO2 + S-Acetyldihydrolipoamide in the cytosol. Pyruvate dehydrogenase (lipoamide) (EC 1.2.4.1), encoded by WP_058504205.1.
- CoA + S-Acetyldihydrolipoamide <=> Acetyl-CoA + Dihydrolipoamide in the cytosol. Pyruvate dehydrogenase (dihydrolipoamide) reversible (EC 2.3.1.12), encoded by WP_058504206.1.

Homogentisate Pathway
- O2 + L-Phenylalanine + Tetrahydrobiopterin => H2O + L-Tyrosine + 6,7-Dihydrobiopterin in the cytosol. L-Phenylalanine,tetrahydrobiopterin:oxygen oxidoreductase (4-hydroxylating) Phenylalanine, tyrosine and tryptophan biosynthesis EC:1.14.16.1, encoded by WP_058505446.1.

Respiration
- ATP + Diphosphate => ADP + Inorganic triphosphate in the cytosol. Polyphosphate kinase, encoded by WP_058503377.1.

Nucleotides and nucleic acids
- ATP + 2-(Formamido)-N1-(5-phospho-D-ribosyl)acetamidine => ADP + 5-amino-1-(5-phospho-D-ribosyl)imidazole + H+ + Phosphate in the cytosol. Phosphoribosylaminoimidazole synthetase (EC 6.3.3.1), encoded by WP_058504992.1.

Vitamin B6 metabolism
- O2 + Pyridoxine => Hydrogen peroxide + Pyridoxal in the cytosol. Pyridoxine oxidase (EC 1.4.3.5), encoded by WP_058505772.1 or WP_058505939.1.

Pyridoxine Metabolism
- 2 Hydrogen peroxide + Pyridoxamine => 2 H2O + Ammonium + 0.5 O2 + Pyridoxal in the cytosol. Pyridoxal oxidase (EC 1.4.3.5), encoded by WP_058505772.1.

Cofactor and Prosthetic Group Metabolism
- Hydrogen peroxide + Reduced thioredoxin => 2 H2O + Oxidized thioredoxin in the cytosol. Hydrogen peroxide reductase (thioredoxin) (EC 1.11.1.16), encoded by (WP_058504213.1 and WP_058505047.1) or (WP_058504437.1 and WP_058505047.1).

Thiamine metabolism
- H2O + Thiamin => 4-Amino-5-hydroxymethyl-2-methylpyrimidine + 4-Methyl-5-(2-hydroxyethyl)-thiazole + H+ in the cytosol. Thiaminase (EC 3.5.99.2), encoded by WP_058505031.1.